Organism: Ananas comosus
Source: MapMan bin assignment (PLAZA 5.0)

Genes assigned to this bin (5):
- LOC109725630 (calmodulin-binding transcription activator 4-like)
- Aco012845
- LOC109714205 (calmodulin-binding transcription activator 4-like)
- Aco009564
- Aco017173

MapMan bin: RNA biosynthesis > transcriptional regulation > transcription factor (CAMTA)
Identifier: 15.5.26
Parent bin: RNA biosynthesis > transcriptional regulation
